Membrane Lipid Metabolism in Stenoxybacter acetivorans DSM 19021
Subsystem of EMBL GEMs Stenoxybacter acetivorans DSM 19021, a genome-scale metabolic model of Stenoxybacter acetivorans DSM 19021. It holds 39 reactions and 22 genes.
The model file names no subsystems; reactions are grouped by the subsystem or pathway that their identifiers have in BiGG, VMH, KEGG or MetaCyc, so a group may be only a fragment of its pathway.

1. Acetyl-CoA C-acyltransferase (decanoyl-CoA) (r) (ACACT5r), EC 2.3.1.9
   3-Oxododecanoyl-CoA + CoA → Acetyl-CoA + Decanoyl-CoA (n-C10:0CoA)  (cytosol)
   Genes: WP_037585703.1

2. Acetyl-CoA C-acetyltransferase (ACACT1r), EC 2.3.1.9
   2 Acetyl-CoA ⇌ Acetoacetyl-CoA + CoA  (cytosol)
   Genes: WP_037585233.1 or WP_037585703.1 or WP_037586128.1

3. Acetyl-CoA C-acyltransferase (butanoyl-CoA) (r) (ACACT2r), EC 2.3.1.9
   Acetyl-CoA + Butanoyl-CoA ⇌ 3-Oxohexanoyl-CoA + CoA  (cytosol)
   Genes: WP_037585703.1 or WP_037586128.1

4. 3-hydroxyacyl-CoA dehydrogenase (3-oxohexanoyl-CoA) (HACD2), EC 1.1.1.35
   3-Oxohexanoyl-CoA + H+ + NADH ⇌ (S)-3-Hydroxyhexanoyl-CoA + NAD+  (cytosol)
   Genes: WP_037586631.1

5. 3-hydroxyacyl-CoA dehydratase (3-hydroxyhexanoyl-CoA) (ECOAH2), EC 4.2.1.74
   (S)-3-Hydroxyhexanoyl-CoA ⇌ H2O + Trans-Hex-2-enoyl-CoA  (cytosol)
   Genes: WP_037586386.1

6. Acyl-CoA dehydrogenase (hexanoyl-CoA) (ACOAD2f), EC 1.3.99.3
   FAD + Hexanoyl-CoA (n-C6:0CoA) ⇌ FADH2 + Trans-Hex-2-enoyl-CoA  (cytosol)
   Genes: WP_037585227.1 or WP_037586080.1 or WP_037586361.1

7. Acetyl-CoA C-acyltransferase (hexanoyl-CoA) (r) (ACACT3r), EC 2.3.1.9
   Acetyl-CoA + Hexanoyl-CoA (n-C6:0CoA) ⇌ 3-Oxooctanoyl-CoA + CoA  (cytosol)
   Genes: WP_037585703.1

8. 3-hydroxyacyl-CoA dehydrogenase (3-oxooctanoyl-CoA) (HACD3), EC 1.1.1.35
   3-Oxooctanoyl-CoA + H+ + NADH ⇌ (S)-3-Hydroxyoctanoyl-CoA + NAD+  (cytosol)
   Genes: WP_037586631.1

9. 3-hydroxyacyl-CoA dehydratase (3-hydroxyoctanoyl-CoA) (ECOAH3), EC 4.2.1.74
   (S)-3-Hydroxyoctanoyl-CoA ⇌ H2O + Trans-Oct-2-enoyl-CoA  (cytosol)
   Genes: WP_037586386.1

10. Acyl-CoA dehydrogenase (octanoyl-CoA) (ACOAD3f), EC 1.3.99.3
   FAD + Octanoyl-CoA (n-C8:0CoA) ⇌ FADH2 + Trans-Oct-2-enoyl-CoA  (cytosol)
   Genes: WP_037585227.1 or WP_037586080.1 or WP_037586361.1

11. Acetyl-CoA C-acyltransferase (octanoyl-CoA) (r) (ACACT4r), EC 2.3.1.9
   Acetyl-CoA + Octanoyl-CoA (n-C8:0CoA) ⇌ 3-Oxodecanoyl-CoA + CoA  (cytosol)
   Genes: WP_037585703.1

12. 3-hydroxyacyl-CoA dehydrogenase (3-oxodecanoyl-CoA) (HACD4), EC 1.1.1.35
   3-Oxodecanoyl-CoA + H+ + NADH ⇌ (S)-3-Hydroxydecanoyl-CoA + NAD+  (cytosol)
   Genes: WP_037586631.1

13. 3-hydroxyacyl-CoA dehydratase (3-hydroxydecanoyl-CoA) (ECOAH4), EC 4.2.1.74
   (S)-3-Hydroxydecanoyl-CoA ⇌ Trans-Dec-2-enoyl-CoA + H2O  (cytosol)
   Genes: WP_037586386.1

14. Acyl-CoA dehydrogenase (decanoyl-CoA) (ACOAD4f), EC 1.3.99.3
   Decanoyl-CoA (n-C10:0CoA) + FAD ⇌ Trans-Dec-2-enoyl-CoA + FADH2  (cytosol)
   Genes: WP_037585227.1 or WP_037586080.1 or WP_037586361.1

15. Acetyl-CoA C-acyltransferase (dodecanoyl-CoA) (r) (ACACT6r), EC 2.3.1.9
   Acetyl-CoA + Dodecanoyl-CoA (n-C12:0CoA) ⇌ 3-Oxotetradecanoyl-CoA + CoA  (cytosol)
   Genes: WP_037585703.1

16. 3-hydroxyacyl-CoA dehydrogenase (3-oxotetradecanoyl-CoA) (HACD6), EC 1.1.1.35
   3-Oxotetradecanoyl-CoA + H+ + NADH ⇌ (S)-3-Hydroxytetradecanoyl-CoA + NAD+  (cytosol)
   Genes: WP_037586631.1

17. 3-hydroxyacyl-CoA dehydratase (3-hydroxytetradecanoyl-CoA) (ECOAH6), EC 4.2.1.74
   (S)-3-Hydroxytetradecanoyl-CoA ⇌ H2O + Trans-Tetradec-2-enoyl-CoA  (cytosol)
   Genes: WP_037586386.1

18. Acyl-CoA dehydrogenase (tetradecanoyl-CoA) (ACOAD6f), EC 1.3.99.3
   FAD + Tetradecanoyl-CoA (n-C14:0CoA) ⇌ FADH2 + Trans-Tetradec-2-enoyl-CoA  (cytosol)
   Genes: WP_037585227.1 or WP_037586080.1 or WP_037586361.1

19. Acetyl-CoA C-acyltransferase (tetradecanoyl-CoA) (r) (ACACT7r), EC 2.3.1.9
   Acetyl-CoA + Tetradecanoyl-CoA (n-C14:0CoA) ⇌ 3-Oxohexadecanoyl-CoA + CoA  (cytosol)
   Genes: WP_037585703.1

20. 3-hydroxyacyl-CoA dehydrogenase (3-oxohexadecanoyl-CoA) (HACD7), EC 1.1.1.35
   3-Oxohexadecanoyl-CoA + H+ + NADH ⇌ (S)-3-Hydroxyhexadecanoyl-CoA + NAD+  (cytosol)
   Genes: WP_037586631.1

21. 3-hydroxyacyl-CoA dehydratase (3-hydroxyhexadecanoyl-CoA) (ECOAH7), EC 4.2.1.74
   (S)-3-Hydroxyhexadecanoyl-CoA ⇌ H2O + Trans-Hexadec-2-enoyl-CoA  (cytosol)
   Genes: WP_037586386.1

22. Acyl-CoA dehydrogenase (hexadecanoyl-CoA) (ACOAD7f), EC 1.3.99.3
   FAD + Palmitoyl-CoA (n-C16:0CoA) ⇌ FADH2 + Trans-Hexadec-2-enoyl-CoA  (cytosol)
   Genes: WP_037585227.1 or WP_037586080.1 or WP_037586361.1

23. 3-cis-2-trans-enoyl-CoA isomerase (CTECOAI7), EC 5.3.3.8
   Hexadecenoyl-CoA (n-C16:1CoA) ⇌ Trans-Hexadec-2-enoyl-CoA  (cytosol)

24. Acetyl-CoA carboxylase (ACCOAC), EC 6.4.1.2
   Acetyl-CoA + ATP + Bicarbonate → ADP + H+ + Malonyl-CoA + Phosphate  (cytosol)
   Genes: WP_037585482.1 and WP_037587014.1 and WP_037587015.1 and WP_037587763.1

25. Malonyl-CoA-ACP transacylase (MCOATA), EC 2.3.1.86
   Acyl carrier protein + Malonyl-CoA ⇌ CoA + Malonyl-[acyl-carrier protein]  (cytosol)
   Genes: WP_037586576.1 or (WP_037586576.1 and WP_037587222.1)

26. Fatty acid biosynthesis (n-C12:0) (C120SN)
   Acetoacetyl-ACP + 14 H+ + 4 Malonyl-[acyl-carrier protein] + 10 NADPH → 4 Acyl carrier protein + 4 CO2 + Dodecanoyl-ACP (n-C12:0ACP) + 5 H2O + 10 NADP+  (cytosol)
   Genes: (WP_037585968.1 and WP_037586577.1 and WP_037587223.1 and WP_037588331.1) or (WP_037585968.1 and WP_037586577.1 and WP_037588331.1 and WP_084224367.1)

27. Acetyl-CoA ACP transacylase (ACOATA), EC 2.3.1.86
   Acyl carrier protein + Acetyl-CoA ⇌ Acetyl-ACP + CoA  (cytosol)
   Genes: WP_037586276.1 or WP_037587223.1 or WP_037587278.1 or WP_084224367.1 or (WP_037587222.1 and WP_037587278.1)

28. Beta-ketoacyl-ACP synthase (KAS14), EC 2.3.1.86
   Acetyl-ACP + H+ + Malonyl-[acyl-carrier protein] → Acyl carrier protein + Acetoacetyl-ACP + CO2  (cytosol)
   Genes: WP_037586276.1 or WP_037586561.1 or WP_037587223.1 or WP_037587278.1 or WP_084224367.1

29. Fatty acid biosynthesis (n-C14:0) (C140SN)
   Acetoacetyl-ACP + 17 H+ + 5 Malonyl-[acyl-carrier protein] + 12 NADPH → 5 Acyl carrier protein + 5 CO2 + 6 H2O + Myristoyl-ACP (n-C14:0ACP) + 12 NADP+  (cytosol)
   Genes: (WP_037585968.1 and WP_037586577.1 and WP_037587223.1 and WP_037588331.1) or (WP_037585968.1 and WP_037586577.1 and WP_037588331.1 and WP_084224367.1)

30. Fatty acid biosynthesis (n-C16:0) (C160SN)
   Acetoacetyl-ACP + 20 H+ + 6 Malonyl-[acyl-carrier protein] + 14 NADPH → 6 Acyl carrier protein + 6 CO2 + 7 H2O + 14 NADP+ + Palmitoyl-ACP (n-C16:0ACP)  (cytosol)
   Genes: (WP_037585968.1 and WP_037586577.1 and WP_037587223.1 and WP_037588331.1) or (WP_037585968.1 and WP_037586577.1 and WP_037588331.1 and WP_084224367.1)

31. 3-hydroxy-myristoyl-ACP synthesis (KAS16)
   Dodecanoyl-ACP (n-C12:0ACP) + 2 H+ + Malonyl-[acyl-carrier protein] + NADPH → (R)-3-Hydroxytetradecanoyl-[acyl-carrier protein] + Acyl carrier protein + CO2 + NADP+  (cytosol)
   Genes: (WP_037586577.1 and WP_037587223.1) or (WP_037586577.1 and WP_084224367.1)

32. Beta-ketoacyl-ACP synthase (2) (KAS15), EC 2.3.1.180
   Acetyl-CoA + H+ + Malonyl-[acyl-carrier protein] → Acetoacetyl-ACP + CO2 + CoA  (cytosol)
   Genes: WP_037586276.1 or WP_037587223.1 or WP_037587278.1

33. Malonyl-ACP decarboxylase (MACPD), EC 4.1.1.87
   H+ + Malonyl-[acyl-carrier protein] → Acetyl-ACP + CO2  (cytosol)
   Genes: WP_037586276.1 or WP_037587223.1 or WP_037587278.1 or WP_084224367.1

34. Acyl-CoA dehydrogenase (butanoyl-CoA) (ACOAD1f), EC 1.3.99.3
   Butanoyl-CoA + FAD ⇌ Crotonoyl-CoA + FADH2  (cytosol)
   Genes: WP_037585227.1 or WP_037586080.1 or WP_037586361.1

35. Acyl-CoA dehydrogenase (dodecanoyl-CoA) (ACOAD5f), EC 1.3.99.3
   Dodecanoyl-CoA (n-C12:0CoA) + FAD → Trans-Dodec-2-enoyl-CoA + FADH2  (cytosol)
   Genes: WP_037585227.1 or WP_037586080.1 or WP_037586361.1

36. 3-hydroxyacyl-CoA dehydratase (3-hydroxydodecanoyl-CoA) (ECOAH5), EC 4.2.1.74
   (S)-3-Hydroxydodecanoyl-CoA ⇌ Trans-Dodec-2-enoyl-CoA + H2O  (cytosol)

37. Acyl-CoA dehydrogenase (octadecanoyl-CoA) (ACOAD8f)
   FAD + Stearoyl-CoA (n-C18:0CoA) ⇌ FADH2 + Trans-Octadec-2-enoyl-CoA  (cytosol)
   Genes: WP_037585227.1 or WP_037586080.1 or WP_037586361.1

38. 3-cis-2-trans-enoyl-CoA isomerase (CTECOAI8), EC 5.3.3.8
   Octadecenoyl-CoA (n-C18:1CoA) ⇌ Trans-Octadec-2-enoyl-CoA  (cytosol)

39. 3-hydroxyacyl-CoA dehydrogenase (3-oxododecanoyl-CoA) (HACD5), EC 1.1.1.35
   3-Oxododecanoyl-CoA + H+ + NADH ⇌ (S)-3-Hydroxydodecanoyl-CoA + NAD+  (cytosol)
   Genes: WP_037586631.1

Genes: WP_037585233.1, WP_037585703.1, WP_037586128.1, WP_037585482.1, WP_037587014.1, WP_037587015.1, WP_037587763.1, WP_037585227.1, WP_037586080.1, WP_037586361.1, WP_037586276.1, WP_037587223.1, WP_037587278.1, WP_084224367.1, WP_037587222.1, WP_037585968.1, WP_037586577.1, WP_037588331.1, WP_037586386.1, WP_037586631.1, WP_037586561.1, WP_037586576.1